4930453N24Rik
Organism: Mus musculus (translated from human by orthology)
Evidence: text mining, prediction, high-throughput screens or automatic expansion of pathway diagrams; not curated as such by hand
Identifier: Q3TTL0
Protein name: Uncharacterized protein C3orf38 homolog

Text-mined or predicted regulation:
1. Transcription factors without a cited paper, each regulates transcription of 4930453N24Rik: Ctcf [ARACNe-GTEx, PAZAR, DoRothEA confidence D]; E2f1, Fos, Stat1 [PAZAR, DoRothEA confidence D]; Ets1 [JASPAR, PAZAR, DoRothEA confidence C]